MapMan bin: Lipid metabolism > lipid degradation > phospholipase activities > phospholipase A2 activities
Species: Fragaria vesca
Database: MapMan bin assignment (PLAZA 5.0)
Identifier: 5.7.2.2
Parent bin: Lipid metabolism > lipid degradation > phospholipase activities
Child terms with annotated genes: Lipid metabolism > lipid degradation > phospholipase activities > phospholipase A2 activities > phospholipase A2 (sPLA2) (2); Lipid metabolism > lipid degradation > phospholipase activities > phospholipase A2 activities > phospholipase A2 (pPLA2-I) (1); Lipid metabolism > lipid degradation > phospholipase activities > phospholipase A2 activities > phospholipase A2 (pPLA2-II) (15); Lipid metabolism > lipid degradation > phospholipase activities > phospholipase A2 activities > phospholipase A2 (pPLA2-III) (3)

Lipid metabolism > lipid degradation > phospholipase activities > phospholipase A2 activities > phospholipase A2 (sPLA2) (2):
- FvH4_4g06380
- FvH4_1g06930

Lipid metabolism > lipid degradation > phospholipase activities > phospholipase A2 activities > phospholipase A2 (pPLA2-I) (1):
FvH4_3g02460

Lipid metabolism > lipid degradation > phospholipase activities > phospholipase A2 activities > phospholipase A2 (pPLA2-II) (15):
- FvH4_1g15580
- FvH4_1g15590
- FvH4_1g15780
- FvH4_1g15800
- FvH4_2g34690
- FvH4_2g34700
- FvH4_2g34750
- FvH4_2g34754
- FvH4_2g34770
- FvH4_2g34780
- FvH4_2g34800
- FvH4_2g34810
- FvH4_2g34811
- FvH4_4g24280
- FvH4_4g24290

Lipid metabolism > lipid degradation > phospholipase activities > phospholipase A2 activities > phospholipase A2 (pPLA2-III) (3):
FvH4_2g23520, FvH4_3g11650, FvH4_7g19660
